Pathway: Two-component system - Rossellomorea aquimaris
KEGG pathway raz02020
Organism: Rossellomorea aquimaris (Prokaryotes > Bacteria > Bacilli > Rossellomorea)
Projected from a reference pathway through KEGG orthologs, so not all of it need apply to this organism.
Class: Environmental Information Processing > Signal transduction

[Interactions and regulation (reference wiring, genes placed by orthology)]
  Orthophosphate is linked to U9J35_16665 [phoR] (relation type not given).
  U9J35_16665 [phoR] activates U9J35_16670 [phoB1] by phosphorylation.
  U9J35_16670 [phoB1] induces expression of U9J35_19265 [ALP]/U9J35_21475 [ALP] and U9J35_03910 [phoD].
  U9J35_21280 [degS] activates U9J35_21275 [degU] by phosphorylation.
  Potassium cation activates kdpDN.
  Bacitracin/Ramoplanin A2/Vancomycin is linked to U9J35_02655 [liaS]/U9J35_07705 [liaS] (relation type not given).
  U9J35_02655 [liaS]/U9J35_07705 [liaS] activates U9J35_02660 [liaR]/U9J35_07710 [liaR] by phosphorylation.
  U9J35_02660 [liaR]/U9J35_07710 [liaR] induces expression of U9J35_02640 [liaI], U9J35_02655 [liaS]/U9J35_07705 [liaS] and U9J35_02660 [liaR]/U9J35_07710 [liaR].
  U9J35_12450 [desK] activates U9J35_05775 [desR]/U9J35_12445 [desR] by phosphorylation.
  U9J35_05775 [desR]/U9J35_12445 [desR] induces expression of U9J35_05770 [FAD6].
  Oxygen is linked to U9J35_14460 [resE] (relation type not given).
  U9J35_14460 [resE] activates U9J35_14465 [resD] by phosphorylation.
  U9J35_14465 [resD] induces expression of U9J35_09185 [COX15].
  walK activates yycF by phosphorylation.
  yycF induces expression of U9J35_03300 [sacB].
  Bacitracin is linked to U9J35_22340 [bceS] (relation type not given).
  U9J35_22340 [bceS] activates U9J35_22335 [bceR] by phosphorylation.
  U9J35_22335 [bceR] induces expression of U9J35_22345 [bceA] and U9J35_22350 [bceB].
  rpoN induces expression of U9J35_16185 [pilA].
  The complex of U9J35_09985 [cheA] + U9J35_02920 [mcp] group (U9J35_02920 [mcp], U9J35_13655 [mcp], U9J35_15335 [mcp], U9J35_21690 [mcp], U9J35_22680 [mcp]) + U9J35_09990 [cheW]/U9J35_14785 [cheW] activates U9J35_09935 [cheY]/U9J35_10610 [cheY], U9J35_09980 [cheB] and U9J35_08850 [cheV] by phosphorylation.
  U9J35_09980 [cheB] inhibits U9J35_02920 [mcp] group by demethylation.
  U9J35_14210 [cheR] activates U9J35_02920 [mcp] group by methylation.
  U9J35_13035 [arlS] activates U9J35_13040 [arlR] by phosphorylation.
  U9J35_02175 [kinB] group (U9J35_02175 [kinB], U9J35_04555 [kinB], U9J35_04710 [kinB], U9J35_05265 [kinB], U9J35_06160 [kinB], U9J35_07145 [kinB], U9J35_10855 [kinB]) activates U9J35_21770 [spo0F] by phosphorylation.
  U9J35_21770 [spo0F] activates U9J35_16085 [spo0B] by phosphorylation.
  U9J35_16085 [spo0B] activates spo0A by phosphorylation.
  U9J35_02975 [kinA] activates U9J35_21770 [spo0F] by phosphorylation.
  U9J35_10630 [kinC] activates spo0A and U9J35_21770 [spo0F] by phosphorylation.
  U9J35_08655 [kinE] activates U9J35_21770 [spo0F] and spo0A by phosphorylation.
  Succinate/Fumarate is linked to U9J35_20230 [dctS] (relation type not given).
  U9J35_20230 [dctS] activates U9J35_20235 [dctR] by phosphorylation.
  U9J35_20225 [dctP] activates U9J35_20230 [dctS].
  (S)-Malate is linked to dcuS (relation type not given).
  dcuS activates U9J35_07805 [malR].
  U9J35_07805 [malR] induces expression of U9J35_07810 [ME2]/U9J35_16735 [ME2] and U9J35_07815 [maeN].
  U9J35_03020 [lytS] activates U9J35_03025 [lytT] by phosphorylation.
  U9J35_05415 [natR] induces expression of the complex of U9J35_05420 [natA] + U9J35_05425 [natB].
  U9J35_03285 [yesM] group (U9J35_03285 [yesM], U9J35_04280 [yesM], U9J35_06940 [yesM], U9J35_20885 [yesM]) activates U9J35_03290 [yesN] group (U9J35_03290 [yesN], U9J35_04285 [yesN], U9J35_06945 [yesN], U9J35_20880 [yesN]) by phosphorylation.
  flgM inhibits U9J35_10005 [fliA].

[Genes]
  U9J35_16665: ATP-binding protein [K07636; EC 2.7.13.3]
  U9J35_16670: response regulator transcription factor [K07658]
  U9J35_19265: alkaline phosphatase [K01077; EC 3.1.3.1]
  U9J35_21475: alkaline phosphatase [K01077; EC 3.1.3.1]
  U9J35_03910: alkaline phosphatase D family protein [K01113; EC 3.1.3.1]
  U9J35_15300: PstS family phosphate ABC transporter substrate-binding protein [K02040]
  U9J35_04670: trypsin-like peptidase domain-containing protein [K04771; EC 3.4.21.107]
  U9J35_20125: flagellin [K02406]
  U9J35_10005: FliA/WhiG family RNA polymerase sigma factor [K02405]
  motA (U9J35_02925): flagellar motor stator protein MotA [K02556]
  motP (U9J35_17810): flagellar motor protein MotP [K02556]
  kdpDN (U9J35_17490): KdpD-like non-kinase potassium sensor [K07646; EC 2.7.13.3]
  kdpA (U9J35_17505): potassium-transporting ATPase subunit KdpA [K01546]
  kdpB (U9J35_17500): potassium-transporting ATPase subunit KdpB [K01547; EC 7.2.2.6]
  kdpC (U9J35_17495): potassium-transporting ATPase subunit KdpC [K01548]
  U9J35_06510: tripartite tricarboxylate transporter permease [K07793]
  U9J35_06505: tripartite tricarboxylate transporter TctB family protein [K07794]
  U9J35_06500: tripartite tricarboxylate transporter substrate binding protein [K07795]
  U9J35_14460: ATP-binding protein [K07651; EC 2.7.13.3]
  U9J35_14465: response regulator transcription factor [K07775]
  U9J35_09185: heme A synthase [K02259; EC 1.17.99.9]
  walK (U9J35_22585): cell wall metabolism sensor histidine kinase WalK [K07652; EC 2.7.13.3]
  yycF (U9J35_22590): response regulator YycF [K07668]
  U9J35_03300: glycoside hydrolase family 68 protein [K00692; EC 2.4.1.10]
  dnaA (U9J35_00005): chromosomal replication initiator protein DnaA [K02313]
  U9J35_19340: HAMP domain-containing sensor histidine kinase [K10681; EC 2.7.13.3]
  U9J35_22340: sensor histidine kinase [K11629; EC 2.7.13.3]
  U9J35_22335: response regulator transcription factor [K11630]
  U9J35_22345: ABC transporter ATP-binding protein [K11631]
  U9J35_22350: ABC transporter permease [K11632]
  vanY (U9J35_04575): VanY-A/VanY-F/VanY-M family D-Ala-D-Ala carboxypeptidase [K07260; EC 3.4.17.14]
  U9J35_13560: M15 family metallopeptidase [K07260; EC 3.4.17.14]
  U9J35_13035: HAMP domain-containing histidine kinase [K18940; EC 2.7.13.3]
  U9J35_13040: response regulator transcription factor [K18941]
  U9J35_02975: PAS domain S-box protein [K02491; EC 2.7.13.3]
  U9J35_02175: ATP-binding protein [K07697; EC 2.7.13.3]
  U9J35_04555: ATP-binding protein [K07697; EC 2.7.13.3]
  U9J35_04710: HAMP domain-containing sensor histidine kinase [K07697; EC 2.7.13.3]
  U9J35_05265: HAMP domain-containing sensor histidine kinase [K07697; EC 2.7.13.3]
  U9J35_06160: ATP-binding protein [K07697; EC 2.7.13.3]
  U9J35_07145: HAMP domain-containing sensor histidine kinase [K07697; EC 2.7.13.3]
  U9J35_10855: ATP-binding protein [K07697; EC 2.7.13.3]
  U9J35_18755: kinase-associated lipoprotein B [K06347]
  U9J35_10630: ATP-binding protein [K07698; EC 2.7.13.3]
  U9J35_08655: PAS domain S-box protein [K13533; EC 2.7.13.3]
  U9J35_21770: response regulator [K02490]
  U9J35_16085: Spo0B C-terminal domain-containing protein [K06375; EC 2.7.-.-]
  spo0A (U9J35_14915): sporulation transcription factor Spo0A [K07699]
  U9J35_20230: sensor histidine kinase [K11691; EC 2.7.13.3]
  U9J35_20235: response regulator [K11692]
  dcuS (U9J35_07800): DcuS/MalK family sensor histidine kinase [K11614; EC 2.7.13.3]
  U9J35_07805: response regulator [K11615]
  U9J35_07810: NADP-dependent malic enzyme [K00027; EC 1.1.1.38]
  U9J35_16735: malic enzyme-like NAD(P)-binding protein [K00027; EC 1.1.1.38]
  U9J35_07815: 2-hydroxycarboxylate transporter family protein [K11616]
  U9J35_03020: sensor histidine kinase [K07704; EC 2.7.13.3]
  U9J35_03025: LytTR family DNA-binding domain-containing protein [K07705]
  U9J35_05415: LytTR family DNA-binding domain-containing protein [K11641]
  U9J35_05420: ATP-binding cassette domain-containing protein [K09697; EC 7.2.2.4]
  U9J35_05425: ABC transporter permease [K09696]
  csrA (U9J35_20130): carbon storage regulator CsrA [K03563]
  U9J35_04225: response regulator transcription factor [K07691]
  U9J35_21280: sensor histidine kinase [K07777; EC 2.7.13.3]
  U9J35_21275: response regulator transcription factor [K07692]
  U9J35_12450: sensor histidine kinase [K07778; EC 2.7.13.3]
  U9J35_05775: response regulator [K07693]
  U9J35_12445: response regulator transcription factor [K07693]
  U9J35_05770: fatty acid desaturase [K10255; EC 1.14.19.23, 1.14.19.45]
  U9J35_02655: sensor histidine kinase [K11617; EC 2.7.13.3]
  U9J35_07705: sensor histidine kinase [K11617; EC 2.7.13.3]
  U9J35_02660: response regulator transcription factor [K11618]
  U9J35_07710: response regulator transcription factor [K11618]
  U9J35_02640: flagellar basal body rod protein [K11619]
  liaF (U9J35_02650): cell wall-active antibiotics response protein LiaF [K11622]
  liaF (U9J35_07700): cell wall-active antibiotics response protein LiaF [K11622]
  U9J35_08000: P-II family nitrogen regulator [K04751]
  glnA (U9J35_10545): type I glutamate--ammonia ligase [K01915; EC 6.3.1.2]
  U9J35_13645: CoA transferase subunit A [K01034; EC 2.8.3.8, 2.8.3.9]
  U9J35_13640: 3-oxoacid CoA-transferase subunit B [K01035; EC 2.8.3.8, 2.8.3.9]
  U9J35_22075: short-chain fatty acid transporter [K02106]
  U9J35_14645: acetyl-CoA C-acetyltransferase [K00626; EC 2.3.1.9]
  U9J35_21840: acetyl-CoA C-acetyltransferase [K00626; EC 2.3.1.9]
  rpoN (U9J35_19685): RNA polymerase factor sigma-54 [K03092]
  U9J35_16185: prepilin-type N-terminal cleavage/methylation domain-containing protein [K02650]
  U9J35_14210: protein-glutamate O-methyltransferase CheR [K00575; EC 2.1.1.80]
  U9J35_02920: methyl-accepting chemotaxis protein [K03406]
  U9J35_13655: methyl-accepting chemotaxis protein [K03406]
  U9J35_15335: methyl-accepting chemotaxis protein [K03406]
  U9J35_21690: methyl-accepting chemotaxis protein [K03406]
  U9J35_22680: methyl-accepting chemotaxis protein [K03406]
  U9J35_09990: chemotaxis protein CheW [K03408]
  U9J35_14785: chemotaxis protein CheW [K03408]
  U9J35_09985: chemotaxis protein CheA [K03407; EC 2.7.13.3]
  U9J35_09935: response regulator [K03413]
  U9J35_10610: response regulator [K03413]
  U9J35_09980: chemotaxis response regulator protein-glutamate methylesterase [K03412; EC 3.1.1.61, 3.5.1.44]
  U9J35_08850: chemotaxis protein [K03415]
  U9J35_20225: DctP family TRAP transporter solute-binding subunit [K11688]
  U9J35_21040: TRAP transporter large permease [K11690]
  glsA (U9J35_09165): glutaminase A [K01425; EC 3.5.1.2]
  U9J35_03285: sensor histidine kinase [K07718; EC 2.7.13.3]
  U9J35_04280: histidine kinase [K07718; EC 2.7.13.3]
  U9J35_06940: sensor histidine kinase [K07718; EC 2.7.13.3]
  U9J35_20885: sensor histidine kinase [K07718; EC 2.7.13.3]
  U9J35_03290: response regulator [K07720]
  U9J35_04285: response regulator [K07720]
  U9J35_06945: response regulator [K07720]
  U9J35_20880: response regulator transcription factor [K07720]
  U9J35_09010: cytochrome ubiquinol oxidase subunit I [K00425; EC 7.1.1.7]
  U9J35_18235: cytochrome ubiquinol oxidase subunit I [K00425; EC 7.1.1.7]
  U9J35_09015: cytochrome d ubiquinol oxidase subunit II [K00426; EC 7.1.1.7]
  U9J35_18240: cytochrome d ubiquinol oxidase subunit II [K00426; EC 7.1.1.7]
  U9J35_03005: low molecular weight protein-tyrosine-phosphatase [K25307; EC 3.1.3.48]
  wecB (U9J35_10330): UDP-N-acetylglucosamine 2-epimerase (non-hydrolyzing) [K01791; EC 5.1.3.14]
  wecB (U9J35_21665): UDP-N-acetylglucosamine 2-epimerase (non-hydrolyzing) [K01791; EC 5.1.3.14]
  flgM (U9J35_20160): flagellar biosynthesis anti-sigma factor FlgM [K02398]
